EMBL GEMs Chryseobacterium bovis DSM 19482: Lysine metabolism
Organism: Chryseobacterium bovis DSM 19482
16 reactions and 8 genes.
The model file names no subsystems; reactions are grouped by the subsystem or pathway that their identifiers have in BiGG, VMH, KEGG or MetaCyc, so a group may be only a fragment of its pathway.

1. Lysine oxygenase, EC 1.13.12.2
   L-Lysine + O2 -> CO2 + H+ + H2O + 5-Aminopentanamide  (cytosol)

2. APENTAMAH, EC 3.5.1.30
   H2O + 5-Aminopentanamide -> 5-Aminopentanoate + Ammonia  (cytosol)
   Genes: WP_076782599.1

3. 5-aminopentanoate:2-oxoglutarate aminotransferase, EC 2.6.1.48
   2-Oxoglutarate + 5-Aminopentanoate <-> L-Glutamate + 5-Oxopentanoate  (cytosol)

4. 2 aminoadipate transaminase, EC 2.6.1.39
   L-Glutamate + 2 Oxoadipate <-> 2-Oxoglutarate + L 2 Aminoadipate  (cytosol)

5. Glutarate-semialdehyde:NAD+ oxidoreductase, EC 1.2.1.20
   H2O + NAD+ + 5-Oxopentanoate -> 2 H+ + NADH + Glutarate  (cytosol)
   Genes: WP_076783340.1 or WP_076783958.1

6. Glutaryl-CoA synthetase, EC 6.2.1.6
   ATP + CoA + Glutarate -> ADP + Phosphate + Glutaryl-CoA  (cytosol)
   Genes: WP_076784233.1

7. Glutaryl-CoA dehydrogenase (citosol), EC 1.3.99.7
   FAD + H+ + Glutaryl-CoA -> Crotonoyl-CoA + CO2 + FADH2  (cytosol)
   Genes: WP_076782108.1

8. Lysine racemase, EC 5.1.1.9
   L-Lysine <-> D-Lysine  (cytosol)

9. D Lysinepyruvate aminotransferase
   Pyruvate + D-Lysine <-> D-Alanine + 6-Amino-2-oxohexanoate  (cytosol)

10. PPD2CSPp spontaneous cyclization reaction
   6-Amino-2-oxohexanoate <-> H2O + Delta1-Piperideine-2-carboxylate  (cytosol)

11. L PipecolateNADP 2 oxidoreductase, EC 1.5.1.21
   H+ + NADPH + Delta1-Piperideine-2-carboxylate -> NADP+ + L-Pipecolate  (cytosol)

12. L Pipecolateoxygen 1 6 oxidoreductase, EC 1.5.3.7
   O2 + L-Pipecolate -> H+ + Hydrogen peroxide + 2,3,4,5-Tetrahydropyridine-2-carboxylate  (cytosol)

13. AAPSAS, EC 1.2.1.31, 1.4.1.18
   H+ + H2O + 2,3,4,5-Tetrahydropyridine-2-carboxylate <-> L 2 Aminoadipate 6 semialdehyde  (cytosol)

14. L-aminoadipate-semialdehyde dehydrogenase (NADH), EC 1.2.1.31
   H2O + NAD+ + L 2 Aminoadipate 6 semialdehyde -> 2 H+ + NADH + L 2 Aminoadipate  (cytosol)
   Genes: WP_076783297.1

15. 2 Oxoadipatelipoamde 2 oxidoreductase decarboxylating and acceptor succinylating, EC 1.2.4.2
   H+ + 2 Oxoadipate + Lipoamide -> CO2 + S-Glutaryldihydrolipoamide  (cytosol)
   Genes: WP_076784305.1

16. Glutaryl CoAdihydrolipoamide S succinyltransferase, EC 2.3.1.61
   CoA + S-Glutaryldihydrolipoamide -> Dihydrolipoamide + Glutaryl-CoA  (cytosol)
   Genes: WP_076784306.1

Genes: WP_076783297.1, WP_076782599.1, WP_076784233.1, WP_076784306.1, WP_076782108.1, WP_076784305.1, WP_076783340.1, WP_076783958.1